Steroid degradation - Catellatospora sp. IY07-71
KEGG pathway cati00984
Organism: Catellatospora sp. IY07-71 (Prokaryotes > Bacteria > Actinomycetota > Catellatospora)
Derived from the reference map by orthology, which does not show that the pathway is active here.
Class: Metabolism > Xenobiotics biodegradation and metabolism

Reactions
* Cholesterol => Cholest-4-en-3-one. Cholesterol + Oxygen <=> Cholest-4-en-3-one + Hydrogen peroxide (R01459, EC 1.1.3.6). Catalysed by cholesterol oxidase: CS0771_06260.
* 3-Hydroxy-9,10-secoandrosta-1,3,5(10)-triene-9,17-dione => 3,4-Dihydroxy-9,10-secoandrosta-1,3,5(10)-triene-9,17-dione. 3-Hydroxy-9,10-secoandrosta-1,3,5(10)-triene-9,17-dione + Reduced FMN + Oxygen <=> 3,4-Dihydroxy-9,10-secoandrosta-1,3,5(10)-triene-9,17-dione + FMN + H2O (R09819, EC 1.14.14.12). Catalysed by 3-hydroxy-9,10-secoandrosta-1,3,5(10)-triene-9,17-dione monooxygenase reductase component: CS0771_14050.
